Pathway: Propanoate metabolism - Acuticoccus sp. I52.16.1
KEGG pathway acut00640
Organism: Acuticoccus sp. I52.16.1 (Prokaryotes > Bacteria > Alphaproteobacteria > Acuticoccus)
Projected from a reference pathway through KEGG orthologs, so not all of it need apply to this organism.
Class: Metabolism > Carbohydrate metabolism

Propanoyl-CoA metabolism, propanoyl-CoA => succinyl-CoA (module M00741, complete in this genome)
Step 1: Propanoyl-CoA => (S)-Methylmalonyl-CoA. ATP + Propanoyl-CoA + HCO3- <=> ADP + Orthophosphate + (S)-Methylmalonyl-CoA (R01859, EC 6.4.1.3). Catalysed by propionyl-CoA carboxylase alpha subunit: MRB58_17735, MRB58_10350; propionyl-CoA carboxylase beta subunit: MRB58_17765, MRB58_10345.
Step 2: (S)-Methylmalonyl-CoA <=> (R)-Methylmalonyl-CoA. (R)-Methylmalonyl-CoA <=> (S)-Methylmalonyl-CoA (R02765, EC 5.1.99.1). Catalysed by methylmalonyl-CoA/ethylmalonyl-CoA epimerase: mce (MRB58_20705).
Step 3: (R)-Methylmalonyl-CoA <=> Succinyl-CoA (R00833, EC 5.4.99.2). Catalysed by methylmalonyl-CoA mutase: MRB58_04625, scpA (MRB58_04630).

Further reactions
- Propanoyl-CoA <=> Propenoyl-CoA. Electron-transferring flavoprotein + Propanoyl-CoA <=> Reduced electron-transferring flavoprotein + Propenoyl-CoA (R04432, EC 1.3.8.1). Catalysed by butyryl-CoA dehydrogenase: MRB58_16525.
- Propenoyl-CoA <=> 3-Hydroxypropionyl-CoA. 3-Hydroxypropionyl-CoA <=> Propenoyl-CoA + H2O (R03045, EC 4.2.1.17). Catalysed by enoyl-CoA hydratase: MRB58_16470; 3-hydroxyacyl-CoA dehydrogenase / enoyl-CoA hydratase / 3-hydroxybutyryl-CoA epimerase: MRB58_24100.
- 3-Oxopropanoate => Acetyl-CoA. 3-Oxopropanoate + CoA + NAD+ <=> Acetyl-CoA + CO2 + NADH + H+ (R00705, EC 1.2.1.18, 1.2.1.27). Catalysed by malonate-semialdehyde dehydrogenase (acetylating) / methylmalonate-semialdehyde dehydrogenase: MRB58_18285, MRB58_16680.
- 3-Oxopropanoate => Acetyl-CoA. 3-Oxopropanoate + CoA + NADP+ <=> Acetyl-CoA + CO2 + NADPH + H+ (R00706, EC 1.2.1.18). Catalysed by malonate-semialdehyde dehydrogenase (acetylating) / methylmalonate-semialdehyde dehydrogenase: MRB58_18285, MRB58_16680.
- Propanoyl-CoA <=> Propionyladenylate. Propionyladenylate + CoA <=> AMP + Propanoyl-CoA (R00926, EC 6.2.1.1, 6.2.1.17). Catalysed by acetyl-CoA synthetase: acs (MRB58_18195), MRB58_00580; propionyl-CoA synthetase: MRB58_02770.
- Propionyladenylate <=> Propanoate. ATP + Propanoate <=> Diphosphate + Propionyladenylate (R01354, EC 6.2.1.1, 6.2.1.17). Catalysed by acetyl-CoA synthetase: acs, MRB58_00580; propionyl-CoA synthetase: MRB58_02770.
- Thiamin diphosphate + 2-Oxobutanoate => 2-(alpha-Hydroxypropyl)thiamine diphosphate. 2-Oxobutanoate + Thiamin diphosphate <=> 2-(alpha-Hydroxypropyl)thiamine diphosphate + CO2 (R10996, EC 1.2.4.4). Catalysed by 2-oxoisovalerate dehydrogenase E1 component subunit alpha: MRB58_15790; 2-oxoisovalerate dehydrogenase E1 component subunit beta: MRB58_15795.
- 2-(alpha-Hydroxypropyl)thiamine diphosphate + Enzyme N6-(lipoyl)lysine <=> Enzyme N6-(S-propyldihydrolipoyl)lysine + Thiamin diphosphate (R10997, EC 1.2.4.4). Catalysed by 2-oxoisovalerate dehydrogenase E1 component subunit alpha: MRB58_15790; 2-oxoisovalerate dehydrogenase E1 component subunit beta: MRB58_15795.
- Enzyme N6-(S-propyldihydrolipoyl)lysine => Enzyme N6-(dihydrolipoyl)lysine + Propanoyl-CoA. Propanoyl-CoA + Enzyme N6-(dihydrolipoyl)lysine <=> CoA + Enzyme N6-(S-propyldihydrolipoyl)lysine (R10998, EC 2.3.1.168). Catalysed by 2-oxoisovalerate dehydrogenase E2 component (dihydrolipoyl transacylase): MRB58_15800.
- Enzyme N6-(dihydrolipoyl)lysine => Enzyme N6-(lipoyl)lysine. Enzyme N6-(dihydrolipoyl)lysine + NAD+ <=> Enzyme N6-(lipoyl)lysine + NADH + H+ (R07618, EC 1.8.1.4). Catalysed by dihydrolipoyl dehydrogenase: lpdA (MRB58_03530), MRB58_07670, lpdA (MRB58_15805), lpdA (MRB58_16310).
- Propenoyl-CoA => Propanoyl-CoA. Propanoyl-CoA + NADP+ <=> Propenoyl-CoA + NADPH + H+ (R00919, EC 1.3.1.-). Catalysed by acrylyl-CoA reductase (NADPH): MRB58_08180.
- 3-Oxopropanoate <=> beta-Alanine. L-Alanine + 3-Oxopropanoate <=> Pyruvate + beta-Alanine (R00907, EC 2.6.1.18). Catalysed by beta-alanine--pyruvate transaminase: MRB58_02350.
- Acetyl-CoA => Malonyl-CoA. ATP + Acetyl-CoA + HCO3- <=> ADP + Orthophosphate + Malonyl-CoA (R00742, EC 6.4.1.2). Catalysed by acetyl-CoA carboxylase, biotin carboxylase subunit: MRB58_04555, accC (MRB58_14475); acetyl-CoA carboxylase carboxyl transferase subunit alpha: MRB58_17580; acetyl-CoA carboxylase carboxyl transferase subunit beta: accD (MRB58_16285); acetyl-CoA carboxylase biotin carboxyl carrier protein: MRB58_04550, accB (MRB58_14480).
- Malonyl-CoA => Acetyl-CoA. Malonyl-CoA <=> Acetyl-CoA + CO2 (R00233, EC 4.1.1.9). Catalysed by malonyl-CoA decarboxylase: MRB58_08735.
- (S)-Methylmalonate semialdehyde => Propanoyl-CoA. (S)-Methylmalonate semialdehyde + CoA + NAD+ <=> Propanoyl-CoA + CO2 + NADH + H+ (R00935, EC 1.2.1.27). Catalysed by malonate-semialdehyde dehydrogenase (acetylating) / methylmalonate-semialdehyde dehydrogenase: MRB58_18285, MRB58_16680.
- Succinate <=> Succinyl-CoA. ATP + Succinate + CoA <=> ADP + Orthophosphate + Succinyl-CoA (R00405, EC 6.2.1.5). Catalysed by succinyl-CoA synthetase alpha subunit: sucD (MRB58_16335); succinyl-CoA synthetase beta subunit: sucC (MRB58_16445).
- Glycerone phosphate => Methylglyoxal. Glycerone phosphate <=> Methylglyoxal + Orthophosphate (R01016, EC 4.2.3.3). Catalysed by methylglyoxal synthase: MRB58_20260.
- Hydroxyacetone => Propane-1,2-diol. Propane-1,2-diol + NAD+ <=> Hydroxyacetone + NADH + H+ (R10717, EC 1.1.1.6). Catalysed by glycerol dehydrogenase: MRB58_04165.
- (S)-Lactaldehyde <=> Methylglyoxal. (S)-Lactaldehyde + NAD+ <=> Methylglyoxal + NADH + H+ (R10715, EC 1.1.1.6). Catalysed by glycerol dehydrogenase: MRB58_04165.

Compounds on the reference map, across all species
Acetyl-CoA; Succinate; Thiamin diphosphate; Malonyl-CoA; Succinyl-CoA; beta-Alanine; Propanoyl-CoA; 2-Oxobutanoate; Glycerone phosphate; Propanoate; (S)-Lactate; 3-Oxopropanoate; (S)-Lactaldehyde; Propanal; Acrylic acid; Methylglyoxal; Propane-1,2-diol; (S)-Methylmalonyl-CoA; Propynoate; Lactoyl-CoA; Propenoyl-CoA; 3-Hydroxypropanoate; (R)-Methylmalonyl-CoA; Methylmalonate; 2-Methylcitrate; beta-Alanyl-CoA; Propanoyl phosphate; (Z)-But-2-ene-1,2,3-tricarboxylate; (2S,3R)-3-Hydroxybutane-1,2,3-tricarboxylate; Hydroxyacetone; 3-Hydroxypropionyl-CoA; Propane-1-ol; Propionyladenylate; 2-Hydroxybutanoic acid; 3-Oxopropionyl-CoA; (S)-Methylmalonate semialdehyde; Enzyme N6-(lipoyl)lysine; Enzyme N6-(dihydrolipoyl)lysine; 2-(alpha-Hydroxypropyl)thiamine diphosphate; Enzyme N6-(S-propyldihydrolipoyl)lysine; 2-Methyl-trans-aconitate

Modules complete in this genome
- Propanoyl-CoA metabolism, propanoyl-CoA => succinyl-CoA (M00741)

Related pathways
- Glycolysis / Gluconeogenesis; Citrate cycle (TCA cycle); Glycine, serine and threonine metabolism; Cysteine and methionine metabolism; Valine, leucine and isoleucine degradation; beta-Alanine metabolism; Pyruvate metabolism; C5-Branched dibasic acid metabolism; Pantothenate and CoA biosynthesis
